Organism: Ooceraea biroi. Proteins placed by automatic annotation (unreviewed entries).

Sub-pathway: acetoacetate and fumarate from L-phenylalanine
Step 1 of 6: phenylalanine 4-monooxygenase (EC 1.14.16.1). Genes: X777_08109 (A0A026WAH0)
  (6R)-L-erythro-5,6,7,8-tetrahydrobiopterin + L-phenylalanine + O2 = (4aS,6R)-4a-hydroxy-L-erythro-5,6,7,8-tetrahydrobiopterin + L-tyrosine [RHEA:20273]
Step 2 of 6: tyrosine transaminase (EC 2.6.1.5); aromatic-amino-acid transaminase (EC 2.6.1.57). Genes: X777_12884 (A0A026VZ40)
  L-tyrosine + 2-oxoglutarate = 3-(4-hydroxyphenyl)pyruvate + L-glutamate [RHEA:15093]
Step 4 of 6: homogentisate 1,2-dioxygenase (EC 1.13.11.5). Genes: X777_11714 (A0A026W1V7)
  homogentisate + O2 = 4-maleylacetoacetate + H(+) [RHEA:15449]
Step 5 of 6: maleylacetoacetate isomerase (EC 5.2.1.2); glutathione transferase (EC 2.5.1.18). Genes: X777_16849 (A0A026WS65)
  4-maleylacetoacetate = 4-fumarylacetoacetate [RHEA:14817]
  RX + glutathione = an S-substituted glutathione + a halide anion + H(+) [RHEA:16437]
Step 6 of 6: fumarylacetoacetase (EC 3.7.1.2). Genes: X777_09018 (A0A026W8P4)
  4-fumarylacetoacetate + H2O = acetoacetate + fumarate + H(+) [RHEA:10244]

Pathway: L-phenylalanine degradation (amino-acid degradation) in Ooceraea biroi.
